GMP biosynthesis in Todus mexicanus

Class: Purine metabolism. Proteins placed by automatic annotation (unreviewed entries).

Other members. Genes: Gmps (TODMEX_R05705, A0A851DLG2)
